# Valine, leucine and isoleucine biosynthesis - Urechidicola croceus
KEGG pathway lul00290
Organism: Urechidicola croceus (Prokaryotes > Bacteria > Bacteroidota > Urechidicola)
Projected from a reference pathway through KEGG orthologs, so not all of it need apply to this organism.
Only part of this genome's gene assignments is listed here.
Class: Metabolism > Amino acid metabolism

## Reactions
  Pyruvate => (S)-2-Acetolactate. (S)-2-Acetolactate + CO2 <=> 2 Pyruvate (R00226, EC 2.2.1.6). Catalysed by acetolactate synthase I/III small subunit: LPB138_13340.
  3-Methyl-2-oxobutanoic acid => L-Valine. L-Valine + 2-Oxoglutarate <=> 3-Methyl-2-oxobutanoic acid + L-Glutamate (R01214, EC 2.6.1.42). Catalysed by branched-chain amino acid aminotransferase: LPB138_07425.
  2-Oxobutanoate => (S)-2-Aceto-2-hydroxybutanoate. Pyruvate + 2-Oxobutanoate <=> (S)-2-Aceto-2-hydroxybutanoate + CO2 (R08648, EC 2.2.1.6). Catalysed by acetolactate synthase I/III small subunit: LPB138_13340.
  (S)-3-Methyl-2-oxopentanoic acid => L-Isoleucine. L-Isoleucine + 2-Oxoglutarate <=> (S)-3-Methyl-2-oxopentanoic acid + L-Glutamate (R02199, EC 2.6.1.42). Catalysed by branched-chain amino acid aminotransferase: LPB138_07425.
  L-Leucine <=> 4-Methyl-2-oxopentanoate. L-Leucine + 2-Oxoglutarate <=> 4-Methyl-2-oxopentanoate + L-Glutamate (R01090, EC 2.6.1.42). Catalysed by branched-chain amino acid aminotransferase: LPB138_07425.

## Modules complete in this genome
  Valine/isoleucine biosynthesis, pyruvate => valine / 2-oxobutanoate => isoleucine (M00019)
  Isoleucine biosynthesis, threonine => 2-oxobutanoate => isoleucine (M00570)
